Cell Envelope Biosynthesis in Nocardia miyunensis NBRC 108239
Subsystem of EMBL GEMs Nocardia miyunensis NBRC 108239, a genome-scale metabolic model of Nocardia miyunensis NBRC 108239. It holds 113 reactions and 50 genes.
The model file names no subsystems; reactions are grouped by the subsystem or pathway that their identifiers have in BiGG, VMH, KEGG or MetaCyc, so a group may be only a fragment of its pathway.

1. 3-oxoacyl-[acyl-carrier-protein] reductase (n-C4:0) (3OAR40), EC 1.1.1.100
   Acetoacetyl-ACP + H+ + NADPH ⇌ (3R)-3-Hydroxyacyl-[acyl-carrier protein] + NADP+  (cytosol)
   Genes: WP_067662787.1 or WP_067668161.1 or WP_067676592.1 or WP_067677168.1 or WP_067680695.1

2. 3-hydroxyacyl-[acyl-carrier-protein] dehydratase (n-C4:0) (3HAD40), EC 4.2.1.58
   (3R)-3-Hydroxyacyl-[acyl-carrier protein] → But-2-enoyl-[acyl-carrier protein] + H2O  (cytosol)

3. Enoyl-[acyl-carrier-protein] reductase (NADH) (n-C4:0) (EAR40x), EC 2.3.1.-
   But-2-enoyl-[acyl-carrier protein] + H+ + NADH → Butyryl-ACP (n-C4:0ACP) + NAD+  (cytosol)
   Genes: WP_067676535.1

4. 3-oxoacyl-[acyl-carrier-protein] synthase (n-C6:0) (3OAS60), EC 2.3.1.86
   Butyryl-ACP (n-C4:0ACP) + H+ + Malonyl-[acyl-carrier protein] → 3-Oxohexanoyl-[acyl-carrier protein] + Acyl carrier protein + CO2  (cytosol)
   Genes: WP_067668932.1

5. 3-oxoacyl-[acyl-carrier-protein] reductase (n-C6:0) (3OAR60), EC 2.3.1.86
   3-Oxohexanoyl-[acyl-carrier protein] + H+ + NADPH ⇌ (R)-3-Hydroxyhexanoyl-[acyl-carrier protein] + NADP+  (cytosol)
   Genes: WP_067662787.1 or WP_067668161.1 or WP_067676592.1 or WP_067677168.1 or WP_067680695.1

6. 3-hydroxyacyl-[acyl-carrier-protein] dehydratase (n-C6:0) (3HAD60), EC 4.2.1.59
   (R)-3-Hydroxyhexanoyl-[acyl-carrier protein] → H2O + Trans-Hex-2-enoyl-[acyl-carrier protein]  (cytosol)

7. Enoyl-[acyl-carrier-protein] reductase (NADH) (n-C6:0) (EAR60x), EC 2.3.1.-
   H+ + NADH + Trans-Hex-2-enoyl-[acyl-carrier protein] → Hexanoyl-ACP (n-C6:0ACP) + NAD+  (cytosol)
   Genes: WP_067676535.1

8. 3-oxoacyl-[acyl-carrier-protein] synthase (n-C8:0) (3OAS80), EC 2.3.1.86
   H+ + Hexanoyl-ACP (n-C6:0ACP) + Malonyl-[acyl-carrier protein] → 3-Oxooctanoyl-[acyl-carrier protein] + Acyl carrier protein + CO2  (cytosol)
   Genes: WP_067668932.1

9. 3-oxoacyl-[acyl-carrier-protein] reductase (n-C8:0) (3OAR80), EC 2.3.1.86
   3-Oxooctanoyl-[acyl-carrier protein] + H+ + NADPH ⇌ (R)-3-Hydroxyoctanoyl-[acyl-carrier protein] + NADP+  (cytosol)
   Genes: WP_067662787.1 or WP_067668161.1 or WP_067676592.1 or WP_067677168.1 or WP_067680695.1

10. 3-hydroxyacyl-[acyl-carrier-protein] dehydratase (n-C8:0) (3HAD80), EC 4.2.1.59
   (R)-3-Hydroxyoctanoyl-[acyl-carrier protein] → H2O + Trans-Oct-2-enoyl-[acyl-carrier protein]  (cytosol)

11. Enoyl-[acyl-carrier-protein] reductase (NADH) (n-C8:0) (EAR80x), EC 2.3.1.-
   H+ + NADH + Trans-Oct-2-enoyl-[acyl-carrier protein] → NAD+ + Octanoyl-ACP (n-C8:0ACP)  (cytosol)
   Genes: WP_067676535.1

12. 3-oxoacyl-[acyl-carrier-protein] synthase (n-C10:0) (3OAS100), EC 2.3.1.86
   H+ + Malonyl-[acyl-carrier protein] + Octanoyl-ACP (n-C8:0ACP) → 3-Oxodecanoyl-[acyl-carrier protein] + Acyl carrier protein + CO2  (cytosol)
   Genes: WP_067668932.1

13. 3-oxoacyl-[acyl-carrier-protein] reductase (n-C10:0) (3OAR100), EC 2.3.1.86
   3-Oxodecanoyl-[acyl-carrier protein] + H+ + NADPH ⇌ (R)-3-Hydroxydecanoyl-[acyl-carrier protein] + NADP+  (cytosol)
   Genes: WP_067662787.1 or WP_067668161.1 or WP_067676592.1 or WP_067677168.1 or WP_067680695.1

14. 3-hydroxyacyl-[acyl-carrier-protein] dehydratase (n-C10:0) (3HAD100), EC 4.2.1.59
   (R)-3-Hydroxydecanoyl-[acyl-carrier protein] → H2O + Trans-Dec-2-enoyl-[acyl-carrier protein]  (cytosol)

15. Enoyl-[acyl-carrier-protein] reductase (NADH) (n-C10:0) (EAR100x), EC 2.3.1.-
   H+ + NADH + Trans-Dec-2-enoyl-[acyl-carrier protein] → Decanoyl-ACP (n-C10:0ACP) + NAD+  (cytosol)
   Genes: WP_067676535.1

16. 3-oxoacyl-[acyl-carrier-protein] synthase (n-C12:0) (3OAS120), EC 2.3.1.86
   Decanoyl-ACP (n-C10:0ACP) + H+ + Malonyl-[acyl-carrier protein] → 3-Oxododecanoyl-[acyl-carrier protein] + Acyl carrier protein + CO2  (cytosol)
   Genes: WP_067668932.1

17. 3-oxoacyl-[acyl-carrier-protein] reductase (n-C12:0) (3OAR120), EC 2.3.1.86
   3-Oxododecanoyl-[acyl-carrier protein] + H+ + NADPH ⇌ (R)-3-Hydroxydodecanoyl-[acyl-carrier protein] + NADP+  (cytosol)
   Genes: WP_067662787.1 or WP_067668161.1 or WP_067676592.1 or WP_067677168.1 or WP_067680695.1

18. 3-hydroxyacyl-[acyl-carrier-protein] dehydratase (n-C12:0) (3HAD120), EC 4.2.1.59
   (R)-3-Hydroxydodecanoyl-[acyl-carrier protein] → H2O + Trans-Dodec-2-enoyl-[acyl-carrier protein]  (cytosol)

19. Enoyl-[acyl-carrier-protein] reductase (NADH) (n-C12:0) (EAR120x), EC 2.3.1.-
   H+ + NADH + Trans-Dodec-2-enoyl-[acyl-carrier protein] → Dodecanoyl-ACP (n-C12:0ACP) + NAD+  (cytosol)
   Genes: WP_067676535.1

20. 3-oxoacyl-[acyl-carrier-protein] synthase (n-C14:0) (3OAS140), EC 2.3.1.86
   Dodecanoyl-ACP (n-C12:0ACP) + H+ + Malonyl-[acyl-carrier protein] → 3-Oxotetradecanoyl-[acyl-carrier protein] + Acyl carrier protein + CO2  (cytosol)
   Genes: WP_067668932.1

21. 3-oxoacyl-[acyl-carrier-protein] reductase (n-C14:0) (3OAR140), EC 2.3.1.86
   3-Oxotetradecanoyl-[acyl-carrier protein] + H+ + NADPH ⇌ (R)-3-Hydroxytetradecanoyl-[acyl-carrier protein] + NADP+  (cytosol)
   Genes: WP_067662787.1 or WP_067668161.1 or WP_067676592.1 or WP_067677168.1 or WP_067680695.1

22. 3-hydroxyacyl-[acyl-carrier-protein] dehydratase (n-C14:0) (3HAD140), EC 4.2.1.59
   (R)-3-Hydroxytetradecanoyl-[acyl-carrier protein] → H2O + Trans-Tetradec-2-enoyl-[acyl-carrier protein]  (cytosol)

23. Enoyl-[acyl-carrier-protein] reductase (NADH) (n-C14:0) (EAR140x), EC 2.3.1.-
   H+ + NADH + Trans-Tetradec-2-enoyl-[acyl-carrier protein] → Myristoyl-ACP (n-C14:0ACP) + NAD+  (cytosol)
   Genes: WP_067676535.1

24. 3-oxoacyl-[acyl-carrier-protein] synthase (n-C16:0) (3OAS160), EC 2.3.1.86
   H+ + Malonyl-[acyl-carrier protein] + Myristoyl-ACP (n-C14:0ACP) → 3-Oxohexadecanoyl-[acyl-carrier protein] + Acyl carrier protein + CO2  (cytosol)
   Genes: WP_067668932.1

25. 3-oxoacyl-[acyl-carrier-protein] reductase (n-C16:0) (3OAR160), EC 2.3.1.86
   3-Oxohexadecanoyl-[acyl-carrier protein] + H+ + NADPH ⇌ R-3-hydroxypalmitoyl-[acyl-carrier protein] + NADP+  (cytosol)
   Genes: WP_067662787.1 or WP_067668161.1 or WP_067676592.1 or WP_067677168.1 or WP_067680695.1

26. 3-hydroxyacyl-[acyl-carrier-protein] dehydratase (n-C16:0) (3HAD160), EC 4.2.1.59
   R-3-hydroxypalmitoyl-[acyl-carrier protein] → H2O + Trans-Hexadec-2-enoyl-[acyl-carrier protein]  (cytosol)

27. Enoyl-[acyl-carrier-protein] reductase (NADH) (n-C16:0) (EAR160x), EC 1.3.1.9
   H+ + NADH + Trans-Hexadec-2-enoyl-[acyl-carrier protein] → NAD+ + Palmitoyl-ACP (n-C16:0ACP)  (cytosol)
   Genes: WP_067676535.1

28. 3-oxoacyl-[acyl-carrier-protein] synthase (n-C18:0) (3OAS180), EC 2.3.1.41
   H+ + Malonyl-[acyl-carrier protein] + Palmitoyl-ACP (n-C16:0ACP) → 3-Oxooctadecanoyl-[acyl-carrier protein] + Acyl carrier protein + CO2  (cytosol)
   Genes: WP_067668932.1

29. 3-oxoacyl-[acyl-carrier-protein] reductase (n-C18:0) (3OAR180), EC 1.1.1.100
   3-Oxooctadecanoyl-[acyl-carrier protein] + H+ + NADPH ⇌ (R)-3-Hydroxyoctadecanoyl-[acyl-carrier protein] + NADP+  (cytosol)
   Genes: WP_067662787.1 or WP_067668161.1 or WP_067676592.1 or WP_067677168.1 or WP_067680695.1

30. 3-hydroxyacyl-[acyl-carrier-protein] dehydratase (n-C18:0) (3HAD180), EC 4.2.1.61
   (R)-3-Hydroxyoctadecanoyl-[acyl-carrier protein] → H2O + Trans-octadec-2-enoyl-[acyl-carrier protein]  (cytosol)

31. Enoyl-[acyl-carrier-protein] reductase (NADH) (n-C18:0) (EAR180x), EC 1.3.1.9
   H+ + NADH + Trans-octadec-2-enoyl-[acyl-carrier protein] → NAD+ + Octadecanoyl-ACP (n-C18:0ACP)  (cytosol)
   Genes: WP_067676535.1

32. Acyl-[acyl-carrier-protein] synthetase (n-C14:0) (AACPS1), EC 6.2.1.20
   Acyl carrier protein + ATP + Tetradecanoate (n-C14:0) → AMP + Myristoyl-ACP (n-C14:0ACP) + Diphosphate  (cytosol)
   Genes: WP_084531814.1

33. Acyl-[acyl-carrier-protein] synthetase  (n-C14:1) (AACPS2), EC 6.2.1.20
   Acyl carrier protein + ATP + Tetradecenoate (n-C14:1) → AMP + Diphosphate + Cis-tetradec-7-enoyl-[acyl-carrier protein] (n-C14:1)  (cytosol)
   Genes: WP_084531814.1

34. 3-oxoacyl-[acyl-carrier-protein] synthase (n-C16:1) (3OAS161), EC 2.3.1.41
   H+ + Malonyl-[acyl-carrier protein] + Cis-tetradec-7-enoyl-[acyl-carrier protein] (n-C14:1) → 3-oxo-cis-palm-9-eoyl-[acyl-carrier protein] + Acyl carrier protein + CO2  (cytosol)
   Genes: WP_067668932.1

35. 3-oxoacyl-[acyl-carrier-protein] reductase (n-C16:1) (3OAR161), EC 1.1.1.100
   3-oxo-cis-palm-9-eoyl-[acyl-carrier protein] + H+ + NADPH → (R)-3-hydroxy-cis-palm-9-eoyl-[acyl-carrier protein] + NADP+  (cytosol)
   Genes: WP_067662787.1 or WP_067668161.1 or WP_067676592.1 or WP_067677168.1 or WP_067680695.1

36. 3-hydroxyacyl-[acyl-carrier-protein] dehydratase (n-C16:1) (3HAD161), EC 4.2.1.61
   (R)-3-hydroxy-cis-palm-9-eoyl-[acyl-carrier protein] → H2O + Trans-3-cis-9-palmitoleoyl-[acyl-carrier protein]  (cytosol)

37. Enoyl-[acyl-carrier-protein] reductase (NADH) (n-C16:1) (EAR161x), EC 1.3.1.9
   H+ + NADH + Trans-3-cis-9-palmitoleoyl-[acyl-carrier protein] → Cis-hexadec-9-enoyl-[acyl-carrier protein] (n-C16:1) + NAD+  (cytosol)
   Genes: WP_067676535.1

38. 3-oxoacyl-[acyl-carrier-protein] synthase (n-C18:1) (3OAS181), EC 2.3.1.179
   H+ + Cis-hexadec-9-enoyl-[acyl-carrier protein] (n-C16:1) + Malonyl-[acyl-carrier protein] → 3-oxo-cis-vacc-11-enoyl-[acyl-carrier protein] + Acyl carrier protein + CO2  (cytosol)
   Genes: WP_067668932.1

39. 3-oxoacyl-[acyl-carrier-protein] reductase (n-C18:1) (3OAR181), EC 1.1.1.100
   3-oxo-cis-vacc-11-enoyl-[acyl-carrier protein] + H+ + NADPH → (R)-3-hydroxy-cis-vacc-11-enoyl-[acyl-carrier protein] + NADP+  (cytosol)
   Genes: WP_067662787.1 or WP_067668161.1 or WP_067676592.1 or WP_067677168.1 or WP_067680695.1

40. 3-hydroxyacyl-[acyl-carrier-protein] dehydratase (n-C18:1) (3HAD181), EC 4.2.1.61
   (R)-3-hydroxy-cis-vacc-11-enoyl-[acyl-carrier protein] → H2O + Trans-3-cis-11-vacceoyl-[acyl-carrier protein]  (cytosol)

41. Enoyl-[acyl-carrier-protein] reductase (NADH) (n-C18:1) (EAR181x), EC 1.3.1.9
   H+ + NADH + Trans-3-cis-11-vacceoyl-[acyl-carrier protein] → NAD+ + Cis-octadec-11-enoyl-[acyl-carrier protein] (n-C18:1)  (cytosol)
   Genes: WP_067676535.1

42. Acyl-[acyl-carrier-protein] synthetase  (n-C16:0) (AACPS3), EC 6.2.1.20
   Acyl carrier protein + ATP + Hexadecanoate (n-C16:0) → AMP + Palmitoyl-ACP (n-C16:0ACP) + Diphosphate  (cytosol)
   Genes: WP_084531814.1

43. Acyl-[acyl-carrier-protein] synthetase  (n-C16:1) (AACPS4)
   Acyl carrier protein + ATP + Hexadecenoate (n-C16:1) → AMP + Cis-hexadec-9-enoyl-[acyl-carrier protein] (n-C16:1) + Diphosphate  (cytosol)
   Genes: WP_084531814.1

44. Acyl-[acyl-carrier-protein] synthetase  (n-C18:1) (AACPS5)
   Acyl carrier protein + ATP + Octadecenoate (n-C18:1) → AMP + Cis-octadec-11-enoyl-[acyl-carrier protein] (n-C18:1) + Diphosphate  (cytosol)
   Genes: WP_084531814.1

45. Acyl-[acyl-carrier-protein] synthetase  (n-C18:0) (AACPS6), EC 6.2.1.20
   Acyl carrier protein + ATP + Octadecanoate (n-C18:0) → AMP + Octadecanoyl-ACP (n-C18:0ACP) + Diphosphate  (cytosol)
   Genes: WP_084531814.1

46. Acyl-[acyl-carrier-protein] synthetase  (n-C12:0) (AACPS7), EC 6.2.1.
   Acyl carrier protein + ATP + Dodecanoate (n-C12:0) → AMP + Dodecanoyl-ACP (n-C12:0ACP) + Diphosphate  (cytosol)
   Genes: WP_084531814.1

47. Acyl-[acyl-carrier-protein] synthetase  (n-C10:0) (AACPS8), EC 6.2.1.20
   Acyl carrier protein + ATP + Decanoate (n-C10:0) → AMP + Decanoyl-ACP (n-C10:0ACP) + Diphosphate  (cytosol)
   Genes: WP_084531814.1

48. Acyl-[acyl-carrier-protein] synthetase  (n-C8:0) (AACPS9), EC 6.2.1.
   Acyl carrier protein + ATP + Octanoate (n-C8:0) → AMP + Octanoyl-ACP (n-C8:0ACP) + Diphosphate  (cytosol)
   Genes: WP_084531814.1

49. Trans-2-decenoyl-ACP isomerase (T2DECAI)
   Trans-Dec-2-enoyl-[acyl-carrier protein] ⇌ Cis-dec-3-enoyl-[acyl-carrier protein] (n-C10:1)  (cytosol)

50. 3-oxoacyl-[acyl-carrier-protein] synthase (n-C12:1) (3OAS121), EC 2.3.1.41
   Cis-dec-3-enoyl-[acyl-carrier protein] (n-C10:1) + H+ + Malonyl-[acyl-carrier protein] → 3-oxo-cis-dodec-5-enoyl-[acyl-carrier protein] + Acyl carrier protein + CO2  (cytosol)
   Genes: WP_067668932.1

51. 3-oxoacyl-[acyl-carrier-protein] reductase (n-C12:1) (3OAR121), EC 1.1.1.100
   3-oxo-cis-dodec-5-enoyl-[acyl-carrier protein] + H+ + NADPH → (R)-3-hydroxy-cis-dodec-5-enoyl-[acyl-carrier protein] + NADP+  (cytosol)
   Genes: WP_067662787.1 or WP_067668161.1 or WP_067676592.1 or WP_067677168.1 or WP_067680695.1

52. 3-hydroxyacyl-[acyl-carrier-protein] dehydratase (n-C12:1) (3HAD121), EC 4.2.1.61
   (R)-3-hydroxy-cis-dodec-5-enoyl-[acyl-carrier protein] → H2O + Trans-3-cis-5-dodecenoyl-[acyl-carrier protein]  (cytosol)

53. Enoyl-[acyl-carrier-protein] reductase (NADH) (n-C12:1) (EAR121x), EC 1.3.1.9
   H+ + NADH + Trans-3-cis-5-dodecenoyl-[acyl-carrier protein] → Cis-dodec-5-enoyl-[acyl-carrier protein] (n-C12:1) + NAD+  (cytosol)
   Genes: WP_067676535.1

54. 3-oxoacyl-[acyl-carrier-protein] synthase (n-C14:1) (3OAS141), EC 2.3.1.41
   Cis-dodec-5-enoyl-[acyl-carrier protein] (n-C12:1) + H+ + Malonyl-[acyl-carrier protein] → 3-oxo-cis-myristol-7-eoyl-[acyl-carrier protein] + Acyl carrier protein + CO2  (cytosol)
   Genes: WP_067668932.1

55. 3-oxoacyl-[acyl-carrier-protein] reductase (n-C14:1) (3OAR141), EC 1.1.1.100
   3-oxo-cis-myristol-7-eoyl-[acyl-carrier protein] + H+ + NADPH → (R)-3-hydroxy-cis-myristol-7-eoyl-[acyl-carrier protein] + NADP+  (cytosol)
   Genes: WP_067662787.1 or WP_067668161.1 or WP_067676592.1 or WP_067677168.1 or WP_067680695.1

56. 3-hydroxyacyl-[acyl-carrier-protein] dehydratase (n-C14:1) (3HAD141), EC 4.2.1.61
   (R)-3-hydroxy-cis-myristol-7-eoyl-[acyl-carrier protein] → H2O + Trans-3-cis-7-myristoleoyl-[acyl-carrier protein]  (cytosol)

57. Enoyl-[acyl-carrier-protein] reductase (NADH) (n-C14:1) (EAR141x), EC 1.3.1.9
   H+ + NADH + Trans-3-cis-7-myristoleoyl-[acyl-carrier protein] → NAD+ + Cis-tetradec-7-enoyl-[acyl-carrier protein] (n-C14:1)  (cytosol)
   Genes: WP_067676535.1

58. D-alanine-D-alanine ligase (reversible) (ALAALAr), EC 6.3.2.4
   2 D-Alanine + ATP ⇌ ADP + D-Alanyl-D-alanine + H+ + Phosphate  (cytosol)
   Genes: WP_067665966.1 or WP_084531083.1

59. UDP-N-acetylmuramoyl-L-alanyl-D-glutamyl-meso-2,6-diaminopimeloyl-D-alanyl-D-alanine synthetase (UGMDDS), EC 6.3.2.10
   D-Alanyl-D-alanine + ATP + UDP-N-acetylmuramoyl-L-alanyl-D-gamma-glutamyl-meso-2,6-diaminopimelate → ADP + H+ + Phosphate + UDP-N-acetylmuramoyl-L-alanyl-D-glutamyl-meso-2,6-diaminopimeloyl-D-alanyl-D-alanine  (cytosol)
   Genes: WP_067675099.1

60. Phospho-N-acetylmuramoyl-pentapeptide-transferase (meso-2,6-diaminopimelate) (PAPPT3), EC 2.7.8.13
   Undecaprenyl phosphate + UDP-N-acetylmuramoyl-L-alanyl-D-glutamyl-meso-2,6-diaminopimeloyl-D-alanyl-D-alanine → Undecaprenyl-diphospho-N-acetylmuramoyl-L-alanyl-D-glutamyl-meso-2,6-diaminopimeloyl-D-alanyl-D-alanine + UMP  (cytosol)
   Genes: WP_067675096.1

61. UDP-N-acetylglucosamine-N-acetylmuramyl-(pentapeptide)pyrophosphoryl-undecaprenol N-acetylglucosamine transferase (UAGPT3), EC 2.4.1.227
   UDP-N-acetyl-D-glucosamine + Undecaprenyl-diphospho-N-acetylmuramoyl-L-alanyl-D-glutamyl-meso-2,6-diaminopimeloyl-D-alanyl-D-alanine → H+ + Undecaprenyl-diphospho-N-acetylmuramoyl-(N-acetylglucosamine)-L-ala-D-glu-meso-2,6-diaminopimeloyl-D-ala-D-ala + UDP  (cytosol)
   Genes: WP_067675090.1

62. Ethanolamine ammonia-lyase (ETHAAL), EC 4.3.1.7
   Ethanolamine → Acetaldehyde + Ammonium  (cytosol)

63. Fatty-acid-CoA ligase (decanoate transport via vectoral Co-A coupling) (FACOAL100t2pp)
   ATP [cytosol] + CoA [cytosol] + Decanoate (n-C10:0) [periplasm] + H+ [periplasm] → AMP [cytosol] + Decanoyl-CoA (n-C10:0CoA) [cytosol] + H+ [cytosol] + Diphosphate [cytosol]
   Genes: WP_067662179.1 or WP_067662455.1 or WP_067663316.1 or WP_067666814.1 or WP_067667728.1 or WP_067668163.1 or WP_067674321.1 or WP_067680104.1 or WP_067681257.1 or WP_067681657.1 or WP_067682925.1

64. Fatty-acid-CoA thioesterase (decanoate) (FACOAE100), EC 3.1.2.2
   Decanoyl-CoA (n-C10:0CoA) + H2O → CoA + Decanoate (n-C10:0) + H+  (cytosol)
   Genes: WP_084530372.1

65. Fatty-acid-CoA ligase (dodecanoate transport via vectoral Co-A coupling) (FACOAL120t2pp)
   ATP [cytosol] + CoA [cytosol] + Dodecanoate (n-C12:0) [periplasm] + H+ [periplasm] → AMP [cytosol] + Dodecanoyl-CoA (n-C12:0CoA) [cytosol] + H+ [cytosol] + Diphosphate [cytosol]
   Genes: WP_067662179.1 or WP_067662455.1 or WP_067663316.1 or WP_067666814.1 or WP_067667728.1 or WP_067668163.1 or WP_067674321.1 or WP_067680104.1 or WP_067681257.1 or WP_067681657.1 or WP_067682925.1

66. Fatty-acid-CoA thioesterase (dodecanoate) (FACOAE120), EC 3.1.2.2
   Dodecanoyl-CoA (n-C12:0CoA) + H2O → CoA + Dodecanoate (n-C12:0) + H+  (cytosol)
   Genes: WP_084530372.1

67. Fatty-acid-CoA ligase (tetradecanoate transport via vectoral Co-A coupling) (FACOAL140t2pp)
   ATP [cytosol] + CoA [cytosol] + H+ [periplasm] + Tetradecanoate (n-C14:0) [periplasm] → AMP [cytosol] + H+ [cytosol] + Diphosphate [cytosol] + Tetradecanoyl-CoA (n-C14:0CoA) [cytosol]
   Genes: WP_067662179.1 or WP_067662455.1 or WP_067663316.1 or WP_067666814.1 or WP_067667728.1 or WP_067668163.1 or WP_067674321.1 or WP_067680104.1 or WP_067681257.1 or WP_067681657.1 or WP_067682925.1

68. Fatty-acid-CoA thioesterase (tetradecanoate) (FACOAE140), EC 3.1.2.2
   H2O + Tetradecanoyl-CoA (n-C14:0CoA) → CoA + H+ + Tetradecanoate (n-C14:0)  (cytosol)
   Genes: WP_084530372.1 or WP_084531021.1

69. Fatty-acid-CoA ligase (tetradecenoate transport via vectoral Co-A coupling) (FACOAL141t2pp)
   ATP [cytosol] + CoA [cytosol] + H+ [periplasm] + Tetradecenoate (n-C14:1) [periplasm] → AMP [cytosol] + H+ [cytosol] + Diphosphate [cytosol] + Tetradecenoyl-CoA (n-C14:1CoA) [cytosol]
   Genes: WP_067662179.1 or WP_067662455.1 or WP_067663316.1 or WP_067666814.1 or WP_067668163.1 or WP_067674321.1 or WP_067680104.1 or WP_067681257.1 or WP_067681657.1

70. Fatty-acid-CoA thioesterase (tetradecenoate) (FACOAE141)
   H2O + Tetradecenoyl-CoA (n-C14:1CoA) → CoA + H+ + Tetradecenoate (n-C14:1)  (cytosol)
   Genes: WP_084530372.1

71. Fatty-acid-CoA ligase (hexadecanoate transport via vectoral Co-A coupling) (FACOAL160t2pp)
   ATP [cytosol] + CoA [cytosol] + H+ [periplasm] + Hexadecanoate (n-C16:0) [periplasm] → AMP [cytosol] + H+ [cytosol] + Palmitoyl-CoA (n-C16:0CoA) [cytosol] + Diphosphate [cytosol]
   Genes: WP_067662179.1 or WP_067662455.1 or WP_067663316.1 or WP_067666814.1 or WP_067667728.1 or WP_067668163.1 or WP_067674321.1 or WP_067680104.1 or WP_067681257.1 or WP_067681657.1 or WP_067682925.1

72. Fatty-acid-CoA thioesterase (hexadecanoate) (FACOAE160), EC 3.1.2.22
   H2O + Palmitoyl-CoA (n-C16:0CoA) → CoA + H+ + Hexadecanoate (n-C16:0)  (cytosol)
   Genes: WP_084530372.1 or WP_084531021.1

73. Fatty-acid-CoA ligase (hexadecenoate transport via vectoral Co-A coupling) (FACOAL161t2pp)
   ATP [cytosol] + CoA [cytosol] + H+ [periplasm] + Hexadecenoate (n-C16:1) [periplasm] → AMP [cytosol] + H+ [cytosol] + Hexadecenoyl-CoA (n-C16:1CoA) [cytosol] + Diphosphate [cytosol]
   Genes: WP_067662179.1 or WP_067662455.1 or WP_067663316.1 or WP_067666814.1 or WP_067668163.1 or WP_067674321.1 or WP_067680104.1 or WP_067681257.1 or WP_067681657.1

74. Fatty-acid-CoA thioesterase (hexadecenoate) (FACOAE161)
   H2O + Hexadecenoyl-CoA (n-C16:1CoA) → CoA + H+ + Hexadecenoate (n-C16:1)  (cytosol)
   Genes: WP_084530372.1

75. Fatty-acid-CoA ligase (octadecanoate transport via vectoral Co-A coupling) (FACOAL180t2pp)
   ATP [cytosol] + CoA [cytosol] + H+ [periplasm] + Octadecanoate (n-C18:0) [periplasm] → AMP [cytosol] + H+ [cytosol] + Diphosphate [cytosol] + Stearoyl-CoA (n-C18:0CoA) [cytosol]
   Genes: WP_067662179.1 or WP_067662455.1 or WP_067663316.1 or WP_067666814.1 or WP_067668163.1 or WP_067674321.1 or WP_067680104.1 or WP_067681257.1 or WP_067681657.1

76. Fatty-acid-CoA thioesterase (octadecanoate) (FACOAE180), EC 3.1.2.2
   H2O + Stearoyl-CoA (n-C18:0CoA) → CoA + H+ + Octadecanoate (n-C18:0)  (cytosol)
   Genes: WP_084530372.1 or WP_084531021.1

77. Fatty-acid-CoA ligase (octadecenoate transport via vectoral Co-A coupling) (FACOAL181t2pp)
   ATP [cytosol] + CoA [cytosol] + H+ [periplasm] + Octadecenoate (n-C18:1) [periplasm] → AMP [cytosol] + H+ [cytosol] + Octadecenoyl-CoA (n-C18:1CoA) [cytosol] + Diphosphate [cytosol]
   Genes: WP_067662179.1 or WP_067662455.1 or WP_067663316.1 or WP_067666814.1 or WP_067668163.1 or WP_067674321.1 or WP_067680104.1 or WP_067681257.1 or WP_067681657.1

78. Fatty-acid-CoA thioesterase (octadecenoate) (FACOAE181)
   H2O + Octadecenoyl-CoA (n-C18:1CoA) → CoA + H+ + Octadecenoate (n-C18:1)  (cytosol)
   Genes: WP_084530372.1

79. Fatty-acid-CoA ligase (hexanoate transport via vectoral Co-A coupling) (FACOAL60t2pp)
   ATP [cytosol] + CoA [cytosol] + H+ [periplasm] + Hexanoate (n-C6:0) [periplasm] → AMP [cytosol] + H+ [cytosol] + Hexanoyl-CoA (n-C6:0CoA) [cytosol] + Diphosphate [cytosol]
   Genes: WP_067662179.1 or WP_067662455.1 or WP_067663316.1 or WP_067666814.1 or WP_067667728.1 or WP_067668163.1 or WP_067674321.1 or WP_067680104.1 or WP_067681257.1 or WP_067681657.1 or WP_067682925.1

80. Fatty-acid-CoA thioesterase (hexanoate) (FACOAE60)
   H2O + Hexanoyl-CoA (n-C6:0CoA) → CoA + H+ + Hexanoate (n-C6:0)  (cytosol)
   Genes: WP_084530372.1

81. Fatty-acid-CoA ligase (octanoate transport via vectoral Co-A coupling) (FACOAL80t2pp)
   ATP [cytosol] + CoA [cytosol] + H+ [periplasm] + Octanoate (n-C8:0) [periplasm] → AMP [cytosol] + H+ [cytosol] + Octanoyl-CoA (n-C8:0CoA) [cytosol] + Diphosphate [cytosol]
   Genes: WP_067662179.1 or WP_067662455.1 or WP_067663316.1 or WP_067666814.1 or WP_067667728.1 or WP_067668163.1 or WP_067674321.1 or WP_067680104.1 or WP_067681257.1 or WP_067681657.1 or WP_067682925.1

82. Fatty-acid-CoA thioesterase (octanoate) (FACOAE80)
   H2O + Octanoyl-CoA (n-C8:0CoA) → CoA + H+ + Octanoate (n-C8:0)  (cytosol)
   Genes: WP_084530372.1

83. Glucosamine-1-phosphate N-acetyltransferase (G1PACT), EC 2.3.1.157
   Acetyl-CoA + D-Glucosamine 1-phosphate → N-Acetyl-D-glucosamine 1-phosphate + CoA + H+  (cytosol)
   Genes: WP_067670397.1

84. UDP-N-acetylglucosamine diphosphorylase (UAGDP), EC 2.7.7.23
   N-Acetyl-D-glucosamine 1-phosphate + H+ + UTP → Diphosphate + UDP-N-acetyl-D-glucosamine  (cytosol)
   Genes: WP_067670397.1

85. UDP-N-acetylglucosamine 1-carboxyvinyltransferase (UAGCVT), EC 2.5.1.7
   Phosphoenolpyruvate + UDP-N-acetyl-D-glucosamine → Phosphate + UDP-N-acetyl-3-O-(1-carboxyvinyl)-D-glucosamine  (cytosol)
   Genes: WP_067679045.1

86. UDP-N-acetylenolpyruvoylglucosamine reductase (UAPGR), EC 1.3.1.98
   H+ + NADPH + UDP-N-acetyl-3-O-(1-carboxyvinyl)-D-glucosamine → NADP+ + UDP-N-acetylmuramate  (cytosol)
   Genes: WP_084530859.1

87. UDP-N-acetylmuramoyl-L-alanine synthetase (UAMAS), EC 6.3.2.8
   L-Alanine + ATP + UDP-N-acetylmuramate → ADP + H+ + Phosphate + UDP-N-acetylmuramoyl-L-alanine  (cytosol)
   Genes: WP_067675087.1

88. UDP-N-acetylmuramoyl-L-alanyl-D-glutamate synthetase (UAMAGS), EC 6.3.2.9
   ATP + D-Glutamate + UDP-N-acetylmuramoyl-L-alanine → ADP + H+ + Phosphate + UDP-N-acetylmuramoyl-L-alanyl-D-glutamate  (cytosol)
   Genes: WP_067675123.1

89. UDP-N-acetylmuramoyl-L-alanyl-D-glutamyl-meso-2,6-diaminopimelate synthetase (UAAGDS), EC 6.3.2.13
   Meso-2,6-Diaminoheptanedioate + ATP + UDP-N-acetylmuramoyl-L-alanyl-D-glutamate → ADP + H+ + Phosphate + UDP-N-acetylmuramoyl-L-alanyl-D-gamma-glutamyl-meso-2,6-diaminopimelate  (cytosol)
   Genes: WP_067664348.1 or WP_067675103.1

90. Alpha-D-glucose cytidylyltransferase (G1PCTYT), EC 2.7.7.33
   CTP + D-Glucose 1-phosphate + H+ ⇌ Diphosphate + CDP-glucose  (cytosol)

91. CDP glucose 4 6 dehydratase (CDPGLC46DH), EC 4.2.1.45
   CDP-glucose → H2O + CDP-4-dehydro-6-deoxy-D-glucose  (cytosol)

92. CDP 4 dehydro 6 deoxyglucose reductase (CDP4D6DGLCRx)
   H+ + NADH + CDP-4-dehydro-6-deoxy-D-glucose → H2O + NAD+ + CDP-4-dehydro-3-6-dideoxy-D-glucose  (cytosol)

93. CDP abequose synthase (CDPABEQS)
   H+ + NADH + CDP-4-dehydro-3-6-dideoxy-D-glucose → NAD+ + CDP-abequose  (cytosol)

94. Glucose-1-phosphate thymidylyltransferase (G1PTT), EC 2.7.7.24
   DTTP + D-Glucose 1-phosphate + H+ → DTDPglucose + Diphosphate  (cytosol)
   Genes: WP_067663835.1

95. DTDPglucose 4,6-dehydratase (TDPGDH), EC 4.2.1.46
   DTDPglucose → DTDP-4-dehydro-6-deoxy-D-glucose + H2O  (cytosol)
   Genes: WP_067663843.1 or WP_067663869.1 or WP_067677464.1

96. DTDP-4-dehydrorhamnose 3,5-epimerase (TDPDRE), EC 5.1.3.13
   DTDP-4-dehydro-6-deoxy-D-glucose → DTDP-4-dehydro-6-deoxy-L-mannose  (cytosol)
   Genes: WP_067663832.1

97. DTDP-4-dehydrorhamnose reductase (TDPDRR), EC 1.1.1.133
   DTDP-4-dehydro-6-deoxy-L-mannose + H+ + NADPH → DTDP-L-rhamnose + NADP+  (cytosol)
   Genes: WP_084531730.1

98. UTP-glucose-1-phosphate uridylyltransferase (irreversible) (GALUi), EC 2.7.7.9
   D-Glucose 1-phosphate + H+ + UTP → Diphosphate + UDPglucose  (cytosol)
   Genes: WP_067668750.1 or WP_067672280.1

99. UDPglucose 6-dehydrogenase (UDPGD), EC 1.1.1.22
   H2O + 2 NAD+ + UDPglucose → 3 H+ + 2 NADH + UDP-D-glucuronate  (cytosol)
   Genes: WP_067671354.1

100. Glutamine-fructose-6-phosphate transaminase (GF6PTA), EC 2.6.1.16
   D-Fructose 6-phosphate + L-Glutamine → D-Glucosamine 6-phosphate + L-Glutamate  (cytosol)
   Genes: WP_067677367.1 or WP_084530865.1

101. Phosphoglucosamine mutase (PGAMT), EC 5.4.2.10
   D-Glucosamine 1-phosphate ⇌ D-Glucosamine 6-phosphate  (cytosol)

102. Glutamate racemase (GLUR), EC 5.1.1.3
   D-Glutamate ⇌ L-Glutamate  (cytosol)
   Genes: WP_067673443.1

103. Mannose-1-phosphate guanylyltransferase (GDP) (MAN1PT2), EC 2.7.7.22
   GDP + H+ + D-Mannose 1-phosphate → GDP-D-mannose + Phosphate  (cytosol)
   Genes: WP_067675912.1

104. GDP-mannose mannosyl hydrolase (GDPMNH)
   GDP-D-mannose + H2O → GDP + H+ + D-Mannose  (cytosol)

105. Myo-inositol 1-phosphatase (MI1PP), EC 3.1.3.25
   H2O + 1D-myo-Inositol 1-phosphate → Myo-Inositol + Phosphate  (cytosol)
   Genes: WP_067668856.1 or WP_084530503.1

106. Murein polymerizing transglycosylase (MPTGex)
   2 Undecaprenyl-diphospho-N-acetylmuramoyl-(N-acetylglucosamine)-L-ala-D-glu-meso-2,6-diaminopimeloyl-D-ala-D-ala → 2 H+ + Two linked disacharide pentapeptide murein units (uncrosslinked, middle of chain) + 2 Undecaprenyl diphosphate  (extracellular space)
   Genes: WP_084531754.1

107. Murein crosslinking transpeptidase 1A:(A2pm->D-ala) (periplasm) (MCTP1Aex)
   Two linked disacharide pentapeptide murein units (uncrosslinked, middle of chain) → D-Alanine + Two disacharide linked murein units, pentapeptide crosslinked tetrapeptide (A2pm->D-ala) (middle of chain)  (extracellular space)
   Genes: WP_084531754.1

108. Murein crosslinking transpeptidase 1B:(A2pm->A2pm) (periplasm) (MCTP1Bex)
   Two linked disacharide pentapeptide murein units (uncrosslinked, middle of chain) → D-Alanyl-D-alanine + Two disacharide linked murein units, pentapeptide corsslinked tripeptide (A2pm->A2pm) (middle of chain)  (extracellular space)
   Genes: WP_084531754.1

109. Murein polymerizing transglycosylase 2 (three linked units) (MPTG2ex)
   Two linked disacharide pentapeptide murein units (uncrosslinked, middle of chain) + Undecaprenyl-diphospho-N-acetylmuramoyl-(N-acetylglucosamine)-L-ala-D-glu-meso-2,6-diaminopimeloyl-D-ala-D-ala → H+ + Three linked disacharide pentapeptide murein units (uncrosslinked, middle of chain) + Undecaprenyl diphosphate  (extracellular space)
   Genes: WP_084531754.1

110. Murein crosslinking transpeptidase 1A:(A2pm->D-ala) (periplasm) (MCTP2Aex)
   Three linked disacharide pentapeptide murein units (uncrosslinked, middle of chain) → 2 D-Alanine + Three disacharide linked murein units (pentapeptide crosslinked tetrapeptide (A2pm->D-ala) tetrapeptide corsslinked tetrapeptide (A2pm->D-ala)) (middle of chain)  (extracellular space)
   Genes: WP_084531754.1

111. Undecaprenyl-diphosphatase (periplasm) (UDCPDPex)
   H2O + Undecaprenyl diphosphate → H+ + Phosphate + Undecaprenyl phosphate  (extracellular space)
   Genes: WP_067667450.1

112. O-antigen Acetyl-Transferase (OACT)
   Acetyl-CoA + Undecaprenyl diphosphate galactose-rhamnose-mannose-abequose → CoA + Undecaprenyl diphosphate galactose-rhamnose-mannose-abequose-acetyl  (cytosol)

113. Undecaprenyl-diphosphatase (UDCPDP)
   H2O + Undecaprenyl diphosphate → H+ + Phosphate + Undecaprenyl phosphate  (cytosol)
   Genes: WP_067667450.1